molybdenum cofactor biosynthesis

Organism: Citrullus lanatus subsp. vulgaris cv. Charleston Gray
Source: WatermelonCyc enzyme list, placed on PMN pathways by enzyme name (computationally predicted pathway/genome database)

Identifier: PWY-6823
Pathway class: Molybdenum-Containing Cofactor Biosynthesis
Linked pathways: molybdopterin -> molybdenum cofactor biosynthesis
Evidence in the reference record: experimental

Summary (from the reference record of this pathway):
General Background The transition element molybdenum (Mo) has been long known as an essential micronutrient across the kingdoms of plants, animals, fungi and bacteria. However, molybdate itself is catalytically inactive and, with the exception of bacterial nitrogenase, needs to be activated through complexation by a special cofactor. There are several molybdenum cofactors, including molybdopterin (MPT), guanylyl molybdenum cofactor (MGD), cytidylyl molybdenum cofactor, or others [PMID 1587808]. The chemical nature and biosynthesis of molybdenum cofactors have been investigated in detail in bacteria [PMID 7836363, 8514783, 8514782, 1587808, 14761975] and plants [PMID 16669776, 16784786, 12147719, 16234918, 9421926]. All of the different cofactors are synthesized from molybdopterin (MPT). The variability of the molybdenum cofactors found in bacteria is achieved by the attachment of GMP, AMP, IMP, or CMP to the phosphate group of MPT. The MPT structure is conserved in all organisms and it has been demonstrated that its biosynthesis is preserved in bacteria and plants alike. It is produced from GTP via cyclic pyranopterin monophosphate (precursor Z) in two steps catalyzed by cyclic pyranopterin monophosphate synthase and molybdopterin synthase [PMID 7890743]. The small subunits of MPT synthases from different organisms (such as the bacterial MoaD protein) contain a double glycine motif at the C terminus. The free carboxylate group of the terminal glycine is activated by an accessory protein (MoeB in bacteria, MOCS3 in humans and Cnx5 in plants) to a carboxy-adenylate form, which is then sulfurylated by a sulfurase, resulting in a thiocarboxylate. Each small subunit in the complex donates the sulfur atom of the thiocarboxylate to cyclic pyranopterin monophosphate, resulting in formation of molybdopterin [PMID 11459846]. The insertion of Mo into molybdopterin, forming the biologically active prosthetic group, is catalyzed in eukaryotes by a multifunctional two-domain protein. The protein first activates molybdopterin to adenylyl-molybdopterin [PMID 15504727, 9341109, 11554796, 12590921, 10823911] and then inserts molybdate into the cofactor in a step that involves AMP cleavage [PMID 16636046, 15504727]. In a somewhat analogous manner, in Escherichia coli the MoeA protein mediates ligation of Mo to molybdopterin while the MogA protein enhances this process in an ATP-dependent manner [PMID 17198377]. The insertion of Mo coincides with the release of copper bound to the molybdopterin dithiolate sulfur [PMID 15306815] which seems to play a more stabilizing role of MPT-AMP than being actively involved in Mo insertion [PMID 16636046]. About This Pathway A difference between the prokaryotic and eukaryotic pathways occurs early in the pathway. In the bacterial pathway, the cysteine desulfurase (IscS) transfers a sulfur atom from L-cysteine directly to the small subunit of the MPT synthase, MoaD. In the eukaryotic pathway the sulfur from L-cysteine is first transferred to a cysteine desulfurylase (NFS1) [PMID 18650437], which transfers it to the sulfurylase domain of MOCS3. The latter transfers the sulfur to the small subunit of the molybdopterin synthase. Other differences between the two pathways are at the enzyme level. Some of the eukaryotic enzymes are fusion proteins with two functional domains, each catalyzing a different step in the pathway, while the bacterial proteins are single domain enzymes and catalyze only a single step.

Reactions in order:
1. S-adenosyl-L-methionine + GTP + a reduced two electron carrier => (8S)-3',8-cyclo-7,8-dihydroguanosine 5'-triphosphate + L-methionine + 5'-deoxyadenosine + an oxidized electron carrier + H+ (EC 4.1.99.22; RXN-8340)
   enzyme: GTP 3',8'-cyclase, encoded by CLCG09G003710, CLCG09G009460
2. (8S)-3',8-cyclo-7,8-dihydroguanosine 5'-triphosphate => cyclic pyranopterin phosphate + diphosphate (EC 4.6.1.17; RXN-17809)
   enzyme: cyclic pyranopterin monophosphate synthase, encoded by CLCG09G009460
3. cyclic pyranopterin phosphate + 2 thiocarboxylated [small subunit of molybdopterin synthase] + H2O => molybdopterin + 2 small subunit of molybdopterin synthase + 3 H+ (EC 2.8.1.12; RXN-8342)
   enzyme: molybdopterin synthase, encoded by CLCG08G000770, CLCG02G022620
   follows step 5
4. a small subunit of molybdopterin synthase + ATP + H+ => a carboxy-adenylated [small subunit of molybdopterin synthase] + diphosphate (EC 2.7.7.80; RXN-11361)
   enzyme: molybdopterin-synthase adenylyltransferase, encoded by CLCG01G023710, CLCG10G005220
5. a carboxy-adenylated [small subunit of molybdopterin synthase] + a [molybdopterin synthase sulfurtransferase]-S-sulfanyl-L-cysteine + a reduced two electron carrier => a thiocarboxylated [small subunit of molybdopterin synthase] + a [molybdopterin synthase sulfurtransferase]-L-cysteine + AMP + an oxidized electron carrier + H+ (EC 2.8.1.11; RXN-12473)
   enzyme: molybdopterin synthase sulfurtransferase, encoded by CLCG01G023710, CLCG10G005220
6. H+ + molybdopterin + ATP => adenylyl-molybdopterin + diphosphate (EC 2.7.7.75; RXN-8344)
   enzyme: molybdopterin adenylyltransferase, encoded by CLCG03G014390
   follows step 3
7. adenylyl-molybdopterin + molybdate + H+ => MoO2-molybdopterin cofactor + AMP + H2O (EC 2.10.1.1; RXN-8348)
   enzyme: molybdopterin molybdotransferase, encoded by CLCG03G014390
8. L-cysteine + an [L-cysteine desulfurase]-L-cysteine <=> L-alanine + an [L-cysteine desulfurase]-S-sulfanyl-L-cysteine (EC 2.8.1.7; RXN0-308)
   enzyme: L-cysteine:[protein cysteine] sulfurtransferase, encoded by CLCG01G015460, CLCG01G017940, CLCG02G022570, CLCG02G023280

Genes (11): CLCG09G003710, CLCG09G009460, CLCG08G000770, CLCG02G022620, CLCG01G023710, CLCG10G005220, CLCG03G014390, CLCG01G015460, CLCG01G017940, CLCG02G022570, CLCG02G023280
